Organism: Pseudacidovorax intermedius. Proteins placed by automatic annotation (unreviewed entries).

Sub-pathway: 1-deoxy-D-xylulose 5-phosphate from D-glyceraldehyde 3-phosphate and pyruvate
Step 1 of 1: 1-deoxy-D-xylulose-5-phosphate synthase (EC 2.2.1.7). Genes: dxs (DFR41_104111, A0A370FF68)
  D-glyceraldehyde 3-phosphate + pyruvate + H(+) = 1-deoxy-D-xylulose 5-phosphate + CO2 [RHEA:12605]

Pathway: 1-deoxy-D-xylulose 5-phosphate biosynthesis (metabolic intermediate biosynthesis) in Pseudacidovorax intermedius.
